glutathione-peroxide redox reactions in Cladosiphon okamuranus
Subsystem of cokagem C.okamuranus carotenoid curated, a genome-scale metabolic model of Cladosiphon okamuranus. It holds 3 reactions and 24 genes.

1. phospholipid-hydroperoxide glutathione peroxidase (1.11.1.12-RXN)
   2 glutathione + a hydroperoxy-fatty-acyl-[lipid] → glutathione disulfide + a hydroxy-fatty-acyl-[lipid] + H2O  (cytosol)
   Genes: (g5801.t1) or (g11555.t1)

2. glutathione reductase (GLUTATHIONE-REDUCT-NADPH-RXN)
   glutathione disulfide + NADPH + H+ → 2 glutathione + NADP+  (cytosol)
   Genes: (g7897.t1) or (g13147.t2) or (g13147.t3) or (g13147.t1)

3. glutathione peroxidase (GLUTATHIONE-PEROXIDASE-RXN)
   hydrogen peroxide + 2 glutathione → glutathione disulfide + 2 H2O  (cytosol)
   Genes: (g5801.t1) or (g11555.t1) or (g4217.t1) or (g10978.t2) or (g10978.t1) or (g11419.t1) or (g10212.t1) or (g10525.t1) or (g11177.t1) or (g13062.t1) or (g13062.t2) or (g10206.t1) or (g10214.t1) or (g10291.t1) or (g10211.t1) or (g10208.t1) or (g10204.t1) or (g10205.t1) or (g6244.t1) or (g3931.t1)

Genes: g5801.t1, g11555.t1, g4217.t1, g10978.t2, g10978.t1, g11419.t1, g10212.t1, g10525.t1, g11177.t1, g13062.t1, g13062.t2, g10206.t1, g10214.t1, g10291.t1, g10211.t1, g10208.t1, g10204.t1, g10205.t1, g6244.t1, g3931.t1, g7897.t1, g13147.t2, g13147.t3, g13147.t1